guanosine deoxyribonucleotides de novo biosynthesis II in Schizocladia ischiensis
Subsystem of phaeogem Schizocladia ischiensis, a genome-scale metabolic model of Schizocladia ischiensis. It holds 3 reactions and 30 genes.

reaction | equation | compartment | EC | gene rule | PMID
GDPREDUCT-RXN | GDP + a reduced thioredoxin -> dGDP + an oxidized thioredoxin + H2O | cytosol | - | (S_ischiensis_contig58_15888_1) or (S_ischiensis_contig9_20622_1 and S_ischiensis_contig51_14820_1 and S_ischiensis_contig9_20623_1) or (S_ischiensis_contig18_4821_1) or (S_ischiensis_contig7_18047_1 and S_ischiensis_contig27_8382_1) or (S_ischiensis_contig59_16068_1) or (S_ischiensis_contig5_14297_1) or (S_ischiensis_contig12_2713_1) or (S_ischiensis_contig25_7961_1) or (S_ischiensis_contig82_19917_1) | -
DGDPKIN-RXN: ATP:nucleoside-diphosphate phosphatransferase | ATP + dGDP -> ADP + dGTP | cytosol | - | (S_ischiensis_contig12_2608_1) or (S_ischiensis_contig48_13858_1) or (S_ischiensis_contig6_16772_1) or (S_ischiensis_contig42_12869_1 and S_ischiensis_contig42_12868_1) or (S_ischiensis_contig72_18603_1) or (S_ischiensis_contig18_4647_1) or (S_ischiensis_contig6_16773_1) or (S_ischiensis_contig49_13897_1) or (S_ischiensis_contig103_1789_1) or (S_ischiensis_contig1_611_1) or (S_ischiensis_contig18_4821_1) or (S_ischiensis_contig23_7179_1) or (S_ischiensis_contig7_18047_1 and S_ischiensis_contig27_8382_1) or (S_ischiensis_contig42_12869_1 and S_ischiensis_contig42_12870_1 and S_ischiensis_contig42_12868_1) or (S_ischiensis_contig10_1638_1) or (S_ischiensis_contig18_4642_1) or (S_ischiensis_contig9_20524_1) or (S_ischiensis_contig79_19194_1) or (S_ischiensis_contig23_7179_1 and S_ischiensis_contig12_2608_1) or (S_ischiensis_contig25_7961_1) or (S_ischiensis_contig46_13496_1) | -
RXN0-748 | GDP + a reduced NrdH glutaredoxin-like protein -> dGDP + an oxidized NrdH glutaredoxin-like protein + H2O | cytosol | - | (S_ischiensis_contig7_18047_1 and S_ischiensis_contig27_8382_1) or (S_ischiensis_contig58_15888_1) or (S_ischiensis_contig9_20622_1 and S_ischiensis_contig51_14820_1 and S_ischiensis_contig9_20623_1) or (S_ischiensis_contig82_19917_1) or (S_ischiensis_contig12_2713_1) or (S_ischiensis_contig59_16068_1) or (S_ischiensis_contig18_4821_1) | -

Genes: S_ischiensis_contig12_2608_1, S_ischiensis_contig48_13858_1, S_ischiensis_contig6_16772_1, S_ischiensis_contig42_12869_1, S_ischiensis_contig42_12868_1, S_ischiensis_contig72_18603_1, S_ischiensis_contig18_4647_1, S_ischiensis_contig6_16773_1, S_ischiensis_contig49_13897_1, S_ischiensis_contig103_1789_1, S_ischiensis_contig1_611_1, S_ischiensis_contig18_4821_1, S_ischiensis_contig23_7179_1, S_ischiensis_contig7_18047_1, S_ischiensis_contig27_8382_1, S_ischiensis_contig42_12870_1, S_ischiensis_contig10_1638_1, S_ischiensis_contig18_4642_1, S_ischiensis_contig9_20524_1, S_ischiensis_contig79_19194_1, S_ischiensis_contig25_7961_1, S_ischiensis_contig46_13496_1, S_ischiensis_contig58_15888_1, S_ischiensis_contig9_20622_1, S_ischiensis_contig51_14820_1, S_ischiensis_contig9_20623_1, S_ischiensis_contig59_16068_1, S_ischiensis_contig5_14297_1, S_ischiensis_contig12_2713_1, S_ischiensis_contig82_19917_1